Glycerolipid metabolism in Bacillus anthracis str Ames
Subsystem of EMBL GEMs Bacillus anthracis str Ames, a genome-scale metabolic model of Bacillus anthracis str Ames. It holds 3 reactions and 6 genes.
The model file names no subsystems; reactions are grouped by the subsystem or pathway that their identifiers have in BiGG, VMH, KEGG or MetaCyc, so a group may be only a fragment of its pathway.

reaction | equation | compartment | EC | gene rule | PMID
Alcohol dehydrogenase  glycerol  NADP | D-Glyceraldehyde + H+ + Nicotinamide adenine dinucleotide phosphate - reduced => Glycerol + Nicotinamide adenine dinucleotide phosphate | cytosol | 1.1.1.72 | NP_844407.1 or NP_844424.1 | -
Dihydroxyacetone kinase | ATP + Dihydroxyacetone => ADP + Dihydroxyacetone phosphate + H+ | cytosol | 2.7.1.29 | NP_843470.1 or NP_844302.1 | -
D-Glyceraldehyde dehydrogenase | D-Glyceraldehyde + H2O + Nicotinamide adenine dinucleotide => (R)-Glycerate + 2 H+ + Nicotinamide adenine dinucleotide - reduced | cytosol | 1.2.1.3 | NP_843764.1 or NP_845879.1 | -

Genes: NP_844407.1, NP_844424.1, NP_843470.1, NP_844302.1, NP_843764.1, NP_845879.1